MapMan bin: Amino acid metabolism > biosynthesis > pyruvate family > pyruvate-derived amino acids > acetolactate synthase complex
Species: Capsicum annuum
Database: MapMan bin assignment (PLAZA 5.0)
Identifier: 4.1.3.2.1
Parent bin: Amino acid metabolism > biosynthesis > pyruvate family > pyruvate-derived amino acids
Child terms with annotated genes: Amino acid metabolism > biosynthesis > pyruvate family > pyruvate-derived amino acids > acetolactate synthase complex > catalytic subunit (1); Amino acid metabolism > biosynthesis > pyruvate family > pyruvate-derived amino acids > acetolactate synthase complex > regulatory subunit (2)

Amino acid metabolism > biosynthesis > pyruvate family > pyruvate-derived amino acids > acetolactate synthase complex > catalytic subunit (1):
- CAN.G46.9

Amino acid metabolism > biosynthesis > pyruvate family > pyruvate-derived amino acids > acetolactate synthase complex > regulatory subunit (2):
CAN.G51.10, CAN.G691.18
